A KEGG organism pathway
Organism: Burkholderia stagnalis (Prokaryotes > Bacteria > Betaproteobacteria > Burkholderia)
Genes are placed on KEGG's reference pathway by orthology. The organism may not use every step.

Reactions:
L-Tyrosine => L-Tyrosyl-tRNA(Tyr). ATP + L-Tyrosine + tRNA(Tyr) <=> AMP + Diphosphate + L-Tyrosyl-tRNA(Tyr) (R02918, EC 6.1.1.1). Catalysed by tyrosyl-tRNA synthetase: WT74_03355.
L-Alanine => L-Alanyl-tRNA. ATP + L-Alanine + tRNA(Ala) <=> AMP + Diphosphate + L-Alanyl-tRNA (R03038, EC 6.1.1.7). Catalysed by alanyl-tRNA synthetase: WT74_07110.
L-Arginine => L-Arginyl-tRNA(Arg). ATP + L-Arginine + tRNA(Arg) <=> AMP + Diphosphate + L-Arginyl-tRNA(Arg) (R03646, EC 6.1.1.19). Catalysed by arginyl-tRNA synthetase: argS (WT74_15445).
L-Asparaginyl-tRNA(Asn) => L-Aspartyl-tRNA(Asn). L-Asparaginyl-tRNA(Asn) + L-Glutamate + Orthophosphate + ADP <=> L-Aspartyl-tRNA(Asn) + L-Glutamine + ATP + H2O (R04212, EC 6.3.5.6). Catalysed by aspartyl-tRNA(Asn)/glutamyl-tRNA(Gln) amidotransferase subunit A: WT74_05025, WT74_16385; aspartyl-tRNA(Asn)/glutamyl-tRNA(Gln) amidotransferase subunit B: gatB (WT74_16380); aspartyl-tRNA(Asn)/glutamyl-tRNA(Gln) amidotransferase subunit C: WT74_16390.
L-Cysteine => L-Cysteinyl-tRNA(Cys). ATP + L-Cysteine + tRNA(Cys) <=> AMP + Diphosphate + L-Cysteinyl-tRNA(Cys) (R03650, EC 6.1.1.16). Catalysed by cysteinyl-tRNA synthetase: WT74_10865, WT74_17950; cysteinyl-tRNA synthetase, unknown class: WT74_11445, WT74_11450.
L-Glutamine => Glutaminyl-tRNA. ATP + L-Glutamine + tRNA(Gln) <=> AMP + Diphosphate + Glutaminyl-tRNA (R03652, EC 6.1.1.18). Catalysed by glutaminyl-tRNA synthetase: WT74_07090.
Glutaminyl-tRNA => L-Glutamyl-tRNA(Gln). Glutaminyl-tRNA + L-Glutamate + Orthophosphate + ADP <=> L-Glutamyl-tRNA(Gln) + L-Glutamine + ATP + H2O (R03905, EC 6.3.5.7). Catalysed by aspartyl-tRNA(Asn)/glutamyl-tRNA(Gln) amidotransferase subunit A: WT74_05025, WT74_16385; aspartyl-tRNA(Asn)/glutamyl-tRNA(Gln) amidotransferase subunit B: gatB; aspartyl-tRNA(Asn)/glutamyl-tRNA(Gln) amidotransferase subunit C: WT74_16390.
Glycine => Glycyl-tRNA(Gly). ATP + Glycine + tRNA(Gly) <=> AMP + Diphosphate + Glycyl-tRNA(Gly) (R03654, EC 6.1.1.14). Catalysed by glycyl-tRNA synthetase beta chain: WT74_14305.
L-Histidine => L-Histidyl-tRNA(His). ATP + L-Histidine + tRNA(His) <=> AMP + Diphosphate + L-Histidyl-tRNA(His) (R03655, EC 6.1.1.21). Catalysed by histidyl-tRNA synthetase: WT74_09505.
L-Isoleucine => L-Isoleucyl-tRNA(Ile). ATP + L-Isoleucine + tRNA(Ile) <=> AMP + Diphosphate + L-Isoleucyl-tRNA(Ile) (R03656, EC 6.1.1.5). Catalysed by isoleucyl-tRNA synthetase: WT74_13410.
L-Leucine => L-Leucyl-tRNA. ATP + L-Leucine + tRNA(Leu) <=> AMP + Diphosphate + L-Leucyl-tRNA (R03657, EC 6.1.1.4). Catalysed by leucyl-tRNA synthetase: leuS (WT74_03215).
L-Lysine => L-Lysyl-tRNA. ATP + L-Lysine + tRNA(Lys) <=> AMP + Diphosphate + L-Lysyl-tRNA (R03658, EC 6.1.1.6). Catalysed by lysyl-tRNA synthetase, class II: WT74_11070.
L-Methionine => L-Methionyl-tRNA. ATP + L-Methionine + tRNA(Met) <=> AMP + Diphosphate + L-Methionyl-tRNA (R03659, EC 6.1.1.10). Catalysed by methionyl-tRNA synthetase: WT74_13055.
L-Methionyl-tRNA + 10-Formyltetrahydrofolate <=> Tetrahydrofolate + N-Formylmethionyl-tRNA (R03940, EC 2.1.2.9). Catalysed by methionyl-tRNA formyltransferase: WT74_09740, WT74_16485.
L-Phenylalanine => L-Phenylalanyl-tRNA(Phe). ATP + L-Phenylalanine + tRNA(Phe) <=> AMP + Diphosphate + L-Phenylalanyl-tRNA(Phe) (R03660, EC 6.1.1.20). Catalysed by phenylalanyl-tRNA synthetase alpha chain: WT74_07485; phenylalanyl-tRNA synthetase beta chain: WT74_07490.
L-Proline => L-Prolyl-tRNA(Pro). ATP + L-Proline + tRNA(Pro) <=> AMP + Diphosphate + L-Prolyl-tRNA(Pro) (R03661, EC 6.1.1.15). Catalysed by prolyl-tRNA synthetase: WT74_02880.
L-Serine => L-Seryl-tRNA(Ser). ATP + L-Serine + tRNA(Ser) <=> AMP + Diphosphate + L-Seryl-tRNA(Ser) (R03662, EC 6.1.1.11). Catalysed by seryl-tRNA synthetase: WT74_04780.
L-Threonine => L-Threonyl-tRNA(Thr). ATP + L-Threonine + tRNA(Thr) <=> AMP + Diphosphate + L-Threonyl-tRNA(Thr) (R03663, EC 6.1.1.3). Catalysed by threonyl-tRNA synthetase: WT74_07465.
L-Tryptophan => L-Tryptophanyl-tRNA(Trp). ATP + L-Tryptophan + tRNA(Trp) <=> AMP + Diphosphate + L-Tryptophanyl-tRNA(Trp) (R03664, EC 6.1.1.2). Catalysed by tryptophanyl-tRNA synthetase: WT74_01035, WT74_10960.
L-Valine => L-Valyl-tRNA(Val). ATP + L-Valine + tRNA(Val) <=> AMP + Diphosphate + L-Valyl-tRNA(Val) (R03665, EC 6.1.1.9). Catalysed by valyl-tRNA synthetase: WT74_07270.
L-Aspartate => L-Aspartyl-tRNA(Asp). tRNA(Asp) + L-Aspartate + ATP <=> L-Aspartyl-tRNA(Asp) + Diphosphate + AMP (R05577, EC 6.1.1.12). Catalysed by aspartyl-tRNA synthetase: WT74_14440.
L-Glutamate => L-Glutamyl-tRNA(Glu). tRNA(Glu) + L-Glutamate + ATP <=> L-Glutamyl-tRNA(Glu) + Diphosphate + AMP (R05578, EC 6.1.1.17). Catalysed by glutamyl-tRNA synthetase: WT74_10745.
L-Serine => L-Seryl-tRNA(Sec). ATP + L-Serine + tRNA(Sec) <=> AMP + Diphosphate + L-Seryl-tRNA(Sec) (R08218, EC 6.1.1.11). Catalysed by seryl-tRNA synthetase: WT74_04780.
L-Seryl-tRNA(Sec) => L-Selenocysteinyl-tRNA(Sec). L-Seryl-tRNA(Sec) + Selenophosphoric acid <=> L-Selenocysteinyl-tRNA(Sec) + Orthophosphate (R08219, EC 2.9.1.1). Catalysed by L-seryl-tRNA(Ser) seleniumtransferase: WT74_24365.

Other genes on the map:
WT74_01380: tRNA-Ala [K14218]
WT74_01615: tRNA-Ala [K14218]
WT74_02660: tRNA-Ala [K14218]
WT74_10740: tRNA-Ala [K14218]
WT74_11715: tRNA-Ala [K14218]
WT74_17400: tRNA-Ala [K14218]
WT74_29675: tRNA-Ala [K14218]
WT74_31330: tRNA-Ala [K14218]
WT74_00885: tRNA-Arg [K14219]
WT74_04910: tRNA-Arg [K14219]
WT74_04915: tRNA-Arg [K14219]
WT74_04920: tRNA-Arg [K14219]
WT74_06880: tRNA-Arg [K14219]
WT74_12695: tRNA-Arg [K14219]
WT74_05520: tRNA-Asn [K14220]
WT74_05525: tRNA-Asn [K14220]
WT74_10035: tRNA-Asp [K14221]
WT74_10710: tRNA-Asp [K14221]
WT74_10720: tRNA-Asp [K14221]
WT74_10730: tRNA-Asp [K14221]
WT74_05770: tRNA-Cys [K14222]
WT74_14850: tRNA-Gln [K14223]
WT74_10715: tRNA-Glu [K14224]
WT74_10725: tRNA-Glu [K14224]
WT74_10735: tRNA-Glu [K14224]
WT74_01635: tRNA-Gly [K14225]
WT74_04545: tRNA-Gly [K14225]
WT74_05755: tRNA-Gly [K14225]
WT74_05760: tRNA-Gly [K14225]
WT74_05765: tRNA-Gly [K14225]
WT74_08135: tRNA-His [K14226]
WT74_01610: tRNA-Ile [K14227]
WT74_02655: tRNA-Ile [K14227]
WT74_11720: tRNA-Ile [K14227]
WT74_17405: tRNA-Ile [K14227]
WT74_29680: tRNA-Ile [K14227]
WT74_31335: tRNA-Ile [K14227]
WT74_07825: tRNA-Leu [K14228]
WT74_07900: tRNA-Leu [K14228]
WT74_07995: tRNA-Leu [K14228]
WT74_10135: tRNA-Leu [K14228]
WT74_11900: tRNA-Leu [K14228]
WT74_13265: tRNA-Leu [K14228]
WT74_29230: tRNA-Leu [K14228]
WT74_03875: tRNA-Lys [K14229]
WT74_16530: tRNA-Lys [K14229]
WT74_02495: tRNA-Met [K14230]
WT74_08075: tRNA-Met [K14230]
WT74_11200: tRNA-Met [K14230]
WT74_14080: tRNA-Met [K14230]
WT74_23775: tRNA-Met [K14230]
WT74_16450: tRNA-Phe [K14231]
WT74_02840: tRNA-Pro [K14232]
WT74_06835: tRNA-Pro [K14232]
WT74_07510: tRNA-Pro [K14232]
WT74_04785: tRNA-Ser [K14233]
WT74_04865: tRNA-Ser [K14233]
WT74_10840: tRNA-Ser [K14233]
WT74_11565: tRNA-Ser [K14233]
WT74_01640: tRNA-Thr [K14234]
WT74_02205: tRNA-Thr [K14234]
WT74_04980: tRNA-Thr [K14234]
WT74_01650: tRNA-Trp [K14235]
WT74_01630: tRNA-Tyr [K14236]
WT74_00215: tRNA-Val [K14237]
WT74_07460: tRNA-Val [K14237]
WT74_10040: tRNA-Val [K14237]
WT74_11315: tRNA-Val [K14237]
WT74_24375: tRNA-Sec [K14238]

Name of this pathway: Aminoacyl-tRNA biosynthesis - Burkholderia stagnalis
KEGG pathway bstg00970
Class: Genetic Information Processing > Translation
